RNA processing > pre-mRNA splicing > U1/U2/U4/U5-associated Sm accessory ribonucleoprotein complex > component Sm-G
Vaccinium macrocarpon, MapMan bin assignment (PLAZA 5.0)

Identifier: 16.2.2.7
Parent bin: RNA processing > pre-mRNA splicing > U1/U2/U4/U5-associated Sm accessory ribonucleoprotein complex

Genes assigned to this bin (2):
- vmacro12394
- vmacro08870
